Organism: Elsinoe australis. Proteins placed by automatic annotation (unreviewed entries).

Sub-pathway: (S)-tetrahydrodipicolinate from L-aspartate
Step 2 of 4: aspartate-semialdehyde dehydrogenase (EC 1.2.1.11). Genes: B9Z65_5012 (A0A2P7ZCU9)
  L-aspartate 4-semialdehyde + phosphate + NADP(+) = 4-phospho-L-aspartate + NADPH + H(+) [RHEA:24284]

Pathway: L-lysine biosynthesis via DAP pathway (amino-acid biosynthesis) in Elsinoe australis.
